Organism: Saezia sanguinis. Proteins placed by automatic annotation (unreviewed entries).

Sub-pathway: glutaryl-CoA from L-lysine
Step 6 of 6: dihydrolipoyllysine-residue succinyltransferase (EC 2.3.1.61). Genes: sucB (CUZ56_01295, A0A433SF50)
  N(6)-[(R)-dihydrolipoyl]-L-lysyl-[protein] + succinyl-CoA = N(6)-[(R)-S(8)-succinyldihydrolipoyl]-L-lysyl-[protein] + CoA [RHEA:15213]

Pathway: L-lysine degradation via saccharopine pathway (amino-acid degradation) in Saezia sanguinis.
